One subsystem of EMBL GEMs Thiohalorhabdus denitrificans HL 19, a genome-scale metabolic model of Thiohalorhabdus denitrificans HL 19: 67 reactions and 21 genes.
The model file names no subsystems; reactions are grouped by the subsystem or pathway that their identifiers have in BiGG, VMH, KEGG or MetaCyc, so a group may be only a fragment of its pathway.

- D-Arabinose 5-phosphate + H2O + Phosphoenolpyruvate → 3-Deoxy-D-manno-octulosonate 8-phosphate + Phosphate in the cytosol. 3-deoxy -D-manno-octulosonic -acid 8-phosphate synthase (EC 2.5.1.55), encoded by WP_054964778.1.
- H2O + 3-Deoxy-D-manno-octulosonate 8-phosphate → 3-Deoxy-D-manno-2-octulosonate + Phosphate in the cytosol. 3-deoxy-manno-octulosonate-8-phosphatase (EC 3.1.3.45), encoded by WP_054965274.1.
- CTP + 3-Deoxy-D-manno-2-octulosonate → CMP-3-deoxy-D-manno-octulosonate + Diphosphate in the cytosol. 3-deoxy-manno-octulosonate cytidylyltransferase (EC 2.7.7.38), encoded by WP_054964660.1.
- CMP-3-deoxy-D-manno-octulosonate + 2,3,2'3'-Tetrakis(beta-hydroxymyristoyl)-D-glucosaminyl-1,6-beta-D-glucosamine 1,4'-bisphosphate → CMP + H+ + KDO-lipid IV(A) in the cytosol. 3-deoxy-D-manno-octulosonic acid transferase (EC 2.4.99.12), encoded by WP_054966561.1 or WP_054967119.1.
- CMP-3-deoxy-D-manno-octulosonate + KDO-lipid IV(A) → CMP + H+ + KDO(2)-lipid IV(A) in the cytosol. 3-deoxy-D-manno-octulosonic acid transferase (EC 2.4.99.13), encoded by WP_054966561.1 or WP_054967119.1.
- Dodecanoyl-ACP (n-C12:0ACP) + KDO(2)-lipid IV(A) → Acyl carrier protein + KDO(2)-lipid IV(A) with laurate in the cytosol. Endotoxin Synthesis (lauroyl transferase) (EC 2.3.1.241), encoded by WP_074471345.1.
- (R)-3-Hydroxytetradecanoyl-[acyl-carrier protein] + UDP-N-acetyl-D-glucosamine ⇌ Acyl carrier protein + UDP-3-O-(3-hydroxytetradecanoyl)-N-acetylglucosamine in the cytosol. UDP-N-acetylglucosamine acyltransferase (EC 2.3.1.129), encoded by WP_054964785.1 or (WP_054964785.1 and WP_054966151.1).
- (R)-3-Hydroxytetradecanoyl-[acyl-carrier protein] + UDP-2-N-acetylglucose-2,3-diamine ⇌ Acyl carrier protein + H+ + UDP-3-N-(3-hydroxytetradecanoyl)-2-N-acetylglucosediamine in the cytosol. UDP-2-N-acetylglucose-2,3-diamine acyltransferase, encoded by WP_054964785.1.
- H2O + UDP-3-N-(3-hydroxytetradecanoyl)-2-N-acetylglucosediamine → Acetate + UDP-3-N-(3-hydroxytetradecanoyl)-glucose-2,3-diamine in the cytosol. UDP-3-N-2-N-acetylglucosediamine deacetylase, no gene assigned.
- (R)-3-Hydroxytetradecanoyl-[acyl-carrier protein] + UDP-3-N-(3-hydroxytetradecanoyl)-glucose-2,3-diamine → Acyl carrier protein + H+ + UDP-2,3-bis(3-hydroxytetradecanoyl)glucosediamine in the cytosol. UDP-3-N-(3-hydroxymyristoyl)glucosediamine 2-N-acyltransferase, encoded by WP_074471440.1.
- 2,3-Bis(3-hydroxytetradecanoyl)-beta-D-glucosediamine 1-phosphate + UDP-2,3-bis(3-hydroxytetradecanoyl)glucosediamine → H+ + UDP + Lipid A Disaccharide (glucosediaminyl) in the cytosol. Lipid A disaccaride synthase (glucosediaminyl), encoded by WP_054964782.1.
- ATP + Lipid A Disaccharide (glucosediaminyl) → ADP + H+ + 2,3,2'3'-Tetrakis(beta-hydroxymyristoyl)-D-glucosaminyl-1,6-beta-D-glucosediaminyl 1,4'-bisphosphate in the cytosol. Tetraacyldisaccharide 4'kinase (glucosediaminyl), no gene assigned.
- CMP-3-deoxy-D-manno-octulosonate + 2,3,2'3'-Tetrakis(beta-hydroxymyristoyl)-D-glucosaminyl-1,6-beta-D-glucosediaminyl 1,4'-bisphosphate → CMP + H+ + KDO-lipid IV(A) (glucosediaminyl) in the cytosol. 3-deoxy-D-manno-octulosonic acid transferase (glucosediaminyl), encoded by WP_054966561.1.
- CMP-3-deoxy-D-manno-octulosonate + KDO-lipid IV(A) (glucosediaminyl) → CMP + H+ + KDO(2)-lipid IV(A) (glucosediaminyl) in the cytosol. 3-deoxy-D-manno-octulosonic acid transferase (glucosediaminyl), encoded by WP_054966561.1.
- Dodecanoyl-ACP (n-C12:0ACP) + KDO(2)-lipid IV(A) (glucosediaminyl) → Acyl carrier protein + KDO(2)-lipid IV(A) with laurate (glucosediaminyl) in the cytosol. Endotoxin Synthesis (lauroyl transferase) (glucosediaminyl), encoded by WP_074471345.1.
- Myristoyl-ACP (n-C14:0ACP) + KDO(2)-lipid IV(A) with laurate (glucosediaminyl) → Acyl carrier protein + KDO(2)-lipid (A) (glucosediaminyl) in the cytosol. Endotoxin Synthesis (myristoyl transferase) (glucosediaminyl), no gene assigned.
- ADP-L-glycero-D-manno-heptose + KDO(2)-lipid (A) (glucosediaminyl) → ADP + H+ + Heptosyl-kdo2-lipidA (glucosediaminyl) in the cytosol. Heptosyltransferase I (LPS core synthesis) (glucosediaminyl), encoded by WP_054966981.1.
- ADP-L-glycero-D-manno-heptose + Heptosyl-kdo2-lipidA (glucosediaminyl) → ADP + H+ + Heptosyl-heptosyl-kdo2-lipidA (glucosediaminyl) in the cytosol. Heptosyltransferase II (LPS core synthesis) (glucosediaminyl), encoded by WP_054966981.1.
- UDPglucose + Heptosyl-heptosyl-kdo2-lipidA (glucosediaminyl) → H+ + UDP + Glucosyl-heptosyl-heptosyl-kdo2-lipidA (glucosediamine) in the cytosol. Glucosyltransferase (LPS core synthesis) (glucosediamine) (glucosyl-(1->4Hep1)-heptosyl-(1->3)-heptosyl-(1->5)-kdo2-lipidA), no gene assigned.
- ADP-L-glycero-D-manno-heptose + Glucosyl-heptosyl-heptosyl-kdo2-lipidA (glucosediamine) → ADP + H+ + Heptosyl-glucosyl-heptosyl-heptosyl-kdo2-lipidA (glucosediamine) in the cytosol. Heptosyltransferase (LPS core synthesis) (glucosediamine) (heptosyl-(1->3Hep2)-glucosyl-(1->4Hep1)-heptosyl-(1->3)-heptosyl-(1->5)-kdo2-lipidA), no gene assigned.
- ATP [cytosol] + H2O [cytosol] + Heptosyl-glucosyl-heptosyl-heptosyl-kdo2-lipidA (glucosediamine) [cytosol] → ADP [cytosol] + H+ [cytosol] + Phosphate [cytosol] + Heptosyl-glucosyl-heptosyl-heptosyl-kdo2-lipidA (glucosediamine) [periplasm]. Geobacter metallireucens modelified lipid A transport via ABC system (periplasm), encoded by WP_054964663.1.
- Undecaprenyl phosphate-4-amino-4-deoxy-L-arabinose + Heptosyl-glucosyl-heptosyl-heptosyl-kdo2-lipidA (glucosediamine) → Undecaprenyl phosphate + 4-Amino-4-deoxy-L-arabinose modified core oligosaccharide lipid A (G. metallireducens, variant 2) in the periplasm. 4-amino-4-deoxy-L-arabinotransferase (LPS lipid A modification, periplasmic face of membrane)), no gene assigned.
- ATP [cytosol] + H2O [cytosol] + 4-Amino-4-deoxy-L-arabinose modified core oligosaccharide lipid A (G. metallireducens, variant 2) [periplasm] → ADP [cytosol] + H+ [cytosol] + Phosphate [cytosol] + 4-Amino-4-deoxy-L-arabinose modified core oligosaccharide lipid A (G. metallireducens, variant 2) [extracellular space]. G. metallireducens core lipid A transport via ABC system (periplasm to extracellular), no gene assigned.
- Undecaprenyl phosphate [periplasm] → Undecaprenyl phosphate [cytosol]. Undecaprenyl phosphate transport (cytoplasm to periplasm), no gene assigned.
- H2O + UDP-2,3-bis(3-hydroxytetradecanoyl)glucosediamine → 2 H+ + UMP + 2,3-Bis(3-hydroxytetradecanoyl)-beta-D-glucosediamine 1-phosphate in the cytosol. UDP-N-2,N-3-di-(3-hydroxyacyl)glucosediamine pyrophosphatase, no gene assigned.
- H2O + UDP-3-O-(3-hydroxytetradecanoyl)-N-acetylglucosamine → Acetate + UDP-3-O-(3-hydroxytetradecanoyl)-D-glucosamine in the cytosol. UDP-3-O-acetylglucosamine deacetylase (EC 3.5.1.108), encoded by WP_054966483.1.
- (R)-3-Hydroxytetradecanoyl-[acyl-carrier protein] + UDP-3-O-(3-hydroxytetradecanoyl)-D-glucosamine → Acyl carrier protein + H+ + UDP-2,3-bis(3-hydroxytetradecanoyl)glucosamine in the cytosol. UDP-3-O-(3-hydroxymyristoyl)glucosamine acyltransferase (EC 2.3.1.191), encoded by WP_074471440.1.
- 2,3-Bis(3-hydroxytetradecanoyl)-beta-D-glucosaminyl 1-phosphate + UDP-2,3-bis(3-hydroxytetradecanoyl)glucosamine → H+ + Lipid A Disaccharide + UDP in the cytosol. Lipid A disaccaride synthase (EC 2.4.1.182), encoded by WP_054964782.1.
- ATP + Lipid A Disaccharide → ADP + H+ + 2,3,2'3'-Tetrakis(beta-hydroxymyristoyl)-D-glucosaminyl-1,6-beta-D-glucosamine 1,4'-bisphosphate in the cytosol. Tetraacyldisaccharide 4'kinase (EC 2.7.1.130), encoded by WP_054964836.1.
- H2O + UDP-2,3-bis(3-hydroxytetradecanoyl)glucosamine → 2 H+ + 2,3-Bis(3-hydroxytetradecanoyl)-beta-D-glucosaminyl 1-phosphate + UMP in the cytosol. UDP-sugar hydrolase (EC 3.6.1.54), encoded by WP_054965361.1.
- KDO(2)-lipid IV(A) with laurate + Myristoyl-ACP (n-C14:0ACP) → Acyl carrier protein + KDO(2)-lipid (A) in the cytosol. Endotoxin Synthesis (myristoyl transferase) (EC 2.3.1.243), no gene assigned.
- ADP-L-glycero-D-manno-heptose + KDO(2)-lipid (A) → ADP + H+ + Heptosyl-kdo2-lipidA in the cytosol. Heptosyltransferase I (LPS core synthesis) (EC 2.4), encoded by WP_054966981.1.
- ADP-L-glycero-D-manno-heptose + Heptosyl-kdo2-lipidA → ADP + H+ + Heptosyl-heptosyl-kdo2-lipidA in the cytosol. Heptosyltransferase II (LPS core synthesis) (EC 2), encoded by WP_054966981.1.
- ATP + Heptosyl-heptosyl-kdo2-lipidA → ADP + H+ + Phospho-heptosyl-heptosyl-kdo2-lipidA in the cytosol. LPS heptose kinase I (LPS core synthesis), no gene assigned.
- ADP-L-glycero-D-manno-heptose + Phospho-heptosyl-heptosyl-kdo2-lipidA → ADP + H+ + Heptosyl-phospho-heptosyl-heptosyl-kdo2-lipidA in the cytosol. Heptosyltransferase III (LPS core synthesis), no gene assigned.
- ATP + Heptosyl-phospho-heptosyl-heptosyl-kdo2-lipidA → ADP + H+ + Phospho-heptosyl-phospho-heptosyl-heptosyl-kdo2-lipidA in the cytosol. LPS heptose kinase II (LPS core synthesis), no gene assigned.
- CMP-3-deoxy-D-manno-octulosonate + Phospho-heptosyl-phospho-heptosyl-heptosyl-kdo2-lipidA → CMP + H+ + Kdo-phospho-heptosyl-phospho-heptosyl-heptosyl-kdo2-lipidA in the cytosol. 3-deoxy-D-manno-octulosonic acid transferase III (LPS core biosynthesis), no gene assigned.
- DTDP-L-rhamnose + Kdo-phospho-heptosyl-phospho-heptosyl-heptosyl-kdo2-lipidA → DTDP + H+ + Inner core oligosaccharide lipid A (E coli) in the cytosol. Rhamnosyltransferase I (LPS core biosynthesis), no gene assigned.
- Inner core oligosaccharide lipid A (E coli) + UDPglucose → Glucosyl-inner core oligosaccharide lipid A + H+ + UDP in the cytosol. Glucosyltransferase I (LPS core synthesis), no gene assigned.
- Glucosyl-inner core oligosaccharide lipid A + UDPglucose → Galactosyl-glucosyl-inner core oligosaccharide lipid A + H+ + UDP in the cytosol. Galactosyltransferase I (LPS core synthesis), encoded by WP_082433091.1.
- Galactosyl-glucosyl-inner core oligosaccharide lipid A + UDPglucose → Glucosyl-galactosyl-glucosyl-inner core oligosaccharide lipid A + H+ + UDP in the cytosol. Glucosyltransferase II (LPS core synthesis), no gene assigned.
- Glucosyl-galactosyl-glucosyl-inner core oligosaccharide lipid A + UDPglucose → Glucosyl-glucosyl-galactosyl-glucosyl-inner core oligosaccharide lipid A + H+ + UDP in the cytosol. Glucosyltransferase III (LPS core synthesis), no gene assigned.
- ADP-L-glycero-D-manno-heptose + Glucosyl-glucosyl-galactosyl-glucosyl-inner core oligosaccharide lipid A → ADP + Core oligosaccharide lipid A + H+ in the cytosol. Heptosyltransferase IV (LPS core synthesis) (EC 2.4.1.56), no gene assigned.
- ATP [cytosol] + Core oligosaccharide lipid A [cytosol] + H2O [cytosol] → ADP [cytosol] + H+ [cytosol] + Phosphate [cytosol] + Core oligosaccharide lipid A [periplasm]. Core oligosaccharide lipid A transport via ABC system (periplasm), encoded by WP_054964663.1.
- Core oligosaccharide lipid A [periplasm] → Core oligosaccharide lipid A [extracellular space]. Core oligosaccharide lipid A transport via vector (periplasm to extracellular), no gene assigned.
- Core oligosaccharide lipid A + (O16 antigen)x4 undecaprenyl diphosphate → H+ + (O16 antigen)x4 core oligosaccharide lipid A + Undecaprenyl diphosphate in the periplasm. O16 anitgen (x4) ligase (periplasm), no gene assigned.
- (O16 antigen)x4 core oligosaccharide lipid A [periplasm] → (O16 antigen)x4 core oligosaccharide lipid A [extracellular space]. O16 antigen (x4) core oligosaccharide lipid A transport (periplasm to extracellular), no gene assigned.
- ATP [cytosol] + H2O [cytosol] + KDO(2)-lipid (A) [cytosol] → ADP [cytosol] + H+ [cytosol] + Phosphate [cytosol] + KDO(2)-lipid (A) [periplasm]. Lipid A transport via ABC system (periplasm), encoded by WP_054964663.1.
- KDO(2)-lipid (A) [periplasm] → KDO(2)-lipid (A) [extracellular space]. Lipid A transport via vector (periplasm to extracellular), no gene assigned.
- Acetyl-CoA + Rhamanosyl-N-acetylglucosamyl-undecaprenyl diphosphate → O-acetyl-rhamanosyl-N-acetylglucosamyl-undecaprenyl diphosphate + CoA in the cytosol. Rhamanosyl-N-acetylglucosamyl-undecaprenyl diphosphate O-acetyltransferase (LPS O16 antigen biosynthesis), no gene assigned.
- O-acetyl-rhamanosyl-N-acetylglucosamyl-undecaprenyl diphosphate + UDPglucose → Glucosyl-O-acetyl-rhamanosyl-N-acetylglucosamyl-undecaprenyl diphosphate + H+ + UDP in the cytosol. Glucosyltransferase I (LPS O16 antigen biosynthesis), no gene assigned.
- Glucosyl-O-acetyl-rhamanosyl-N-acetylglucosamyl-undecaprenyl diphosphate + UDP-D-galacto-1,4-furanose → Galactofuranosyl-glucosyl-O-acetyl-rhamanosyl-N-acetylglucosamyl-undecaprenyl diphosphate + H+ + UDP in the cytosol. Galactofuranosyltransferase (LPS O16 antigen biosynthesis), no gene assigned.
- Galactofuranosyl-glucosyl-O-acetyl-rhamanosyl-N-acetylglucosamyl-undecaprenyl diphosphate + UDPglucose → H+ + O16 antigen undecaprenyl diphosphate + UDP in the cytosol. Glucosyltransferase II (LPS O16 antigen biosynthesis), no gene assigned.
- O16 antigen undecaprenyl diphosphate [cytosol] → O16 antigen undecaprenyl diphosphate [periplasm]. O16 antigen (flippase, cytoplasm to periplasm), no gene assigned.
- 2 O16 antigen undecaprenyl diphosphate → H+ + (O16 antigen)x2 undecaprenyl diphosphate + Undecaprenyl diphosphate in the periplasm. O16 antigen polymerase (periplasm), no gene assigned.
- (O16 antigen)x2 undecaprenyl diphosphate + O16 antigen undecaprenyl diphosphate → H+ + (O16 antigen)x3 undecaprenyl diphosphate + Undecaprenyl diphosphate in the periplasm. O16 antigen polymerase (periplasm), no gene assigned.
- (O16 antigen)x3 undecaprenyl diphosphate + O16 antigen undecaprenyl diphosphate → H+ + (O16 antigen)x4 undecaprenyl diphosphate + Undecaprenyl diphosphate in the periplasm. O16 antigen polymerase (periplasm), no gene assigned.
- Sedoheptulose 7-phosphate → D-Glycero-D-manno-heptose 7-phosphate in the cytosol. Sedoheptulose 7-phosphate isomerase (EC 5.3.1.28), encoded by WP_054965436.1.
- ATP + D-Glycero-D-manno-heptose 7-phosphate → ADP + D-Glycero-D-manno-heptose 1,7-bisphosphate + H+ in the cytosol. D-glycero-D-manno-heptose 7-phosphate kinase, encoded by WP_054966979.1.
- D-Glycero-D-manno-heptose 1,7-bisphosphate + H2O → D-Glycero-D-manno-heptose 1-phosphate + Phosphate in the cytosol. D-glycero-D-manno-heptose 1,7-bisphosphate phosphatase, encoded by WP_054966158.1.
- ATP + D-Glycero-D-manno-heptose 1-phosphate + H+ → ADP-D-glycero-D-manno-heptose + Diphosphate in the cytosol. D-glycero-D-manno-hepose 1-phosphate adenyltransferase (EC 2.7.7.70), encoded by WP_054966979.1.
- ADP-D-glycero-D-manno-heptose → ADP-L-glycero-D-manno-heptose in the cytosol. ADP-D-glycero-D-manno-heptose epimerase (EC 5.1.3.20), no gene assigned.
- NAD+ + UDP-N-acetyl-D-glucosamine ⇌ H+ + NADH + UDP-2-acetamido-2-deoxy-alpha-D-ribo-hexopyranos-3-ulose in the cytosol. UDP-N-acetylglucosamine 3-dehydrogenase, NAD-dependent, encoded by WP_074471441.1.
- L-Glutamate + UDP-2-acetamido-2-deoxy-alpha-D-ribo-hexopyranos-3-ulose ⇌ 2-Oxoglutarate + UDP-2-N-acetylglucose-2,3-diamine in the cytosol. UDP-2-acetamido-2-deoxy-alpha-D-ribo-hexopyranos-3-ulose 3-aminotransferase, encoded by WP_054964849.1.
- L-Glutamate + UDP-4-keto-pyranose ⇌ 2-Oxoglutarate + Uridine 5''-diphospho-{beta}-4-deoxy-4-amino-L-arabinose in the cytosol. UDP-4''-ketopentose:UDP-4-amino-4-deoxy-L-arabinose aminotransferase (EC 2.6.1.87), no gene assigned.
- NAD+ + UDP-D-glucuronate → CO2 + NADH + UDP-4-keto-pyranose in the cytosol. UDP-glucuronate C-4'' decarboxylase (EC 1.1.1.305), no gene assigned.
- Undecaprenyl phosphate-4-amino-4-deoxy-L-arabinose [cytosol] → Undecaprenyl phosphate-4-amino-4-deoxy-L-arabinose [periplasm]. Transport (cytoplasm to periplasm), no gene assigned.

Genes: WP_054964663.1, WP_074471345.1, WP_082433091.1, WP_054966979.1, WP_054966158.1, WP_054966981.1, WP_054964660.1, WP_054965274.1, WP_054964778.1, WP_054964782.1, WP_054966561.1, WP_054967119.1, WP_054965436.1, WP_054964836.1, WP_074471440.1, WP_074471441.1, WP_054964849.1, WP_054964785.1, WP_054966151.1, WP_054966483.1, WP_054965361.1

Subsystem: Lipopolysaccharide Biosynthesis / Recycling